Organism: Kitasatospora aureofaciens. Proteins placed by automatic annotation (unreviewed entries).

Other members. Genes: HS99_0032045 (A0A1E7N4B0), HS99_0030660 (A0A1E7N674)

Pathway: glycosylphosphatidylinositol-anchor biosynthesis (glycolipid biosynthesis) in Kitasatospora aureofaciens.
